MapMan bin: RNA biosynthesis > RNA polymerase II-dependent transcription > transcription co-activation > MEDIATOR complex > other components > component MED25
Species: Hordeum vulgare
Database: MapMan bin assignment (PLAZA 5.0)
Identifier: 15.3.4.4.5.1
Parent bin: RNA biosynthesis > RNA polymerase II-dependent transcription > transcription co-activation > MEDIATOR complex > other components

Genes assigned to this bin (1):
- Horvu_MOREX_5H01G303100
